AGORA2 Photobacterium leiognathi subsp mandapamensis svers11: Ubiquinone and other terpenoid-quinone biosynthesis
Organism: Photobacterium leiognathi subsp mandapamensis svers11
24 reactions and 15 genes.
Reactions are grouped by the subsystem they have in other AGORA2 strains.

- 2-Octaprenyl-3-methyl-6-methoxy-1,4-benzoquinone + NADPH + O2 -> H2O + NADP+ + 2-Octaprenyl-3-methyl-5-hydroxy-6-methoxy-1,4-benzoquinone in the cytoplasm. oxidoreductase (EC 1.14.13.-), encoded by Photobacterium_leiognathi_subsp_mandapamensis_svers11__.RAST.CDS.274.
- S-Adenosyl-L-methionine + 2-Octaprenyl-3-methyl-5-hydroxy-6-methoxy-1,4-benzoquinone <-> S-Adenosyl-L-homocysteine + Ubiquinone-8 in the cytoplasm. 3-demethylubiquinone-9 3-o-methyltransferase (EC 2.1.1.64), encoded by Photobacterium_leiognathi_subsp_mandapamensis_svers11__.RAST.CDS.686.
- S-Adenosyl-L-methionine + Demethylphylloquinone <-> S-Adenosyl-L-homocysteine + H+ + phylloquinone in the cytoplasm. 2-heptaprenyl-1,4-naphthoquinone methyltransferase (EC 2.1.1.163) (EC 2.1.1.-), encoded by Photobacterium_leiognathi_subsp_mandapamensis_svers11__.RAST.CDS.2625.
- 2-Demethylmenaquinone 8 + S-Adenosyl-L-methionine -> S-Adenosyl-L-homocysteine + H+ + Menaquinone 8 in the cytoplasm. S-adenosylmethione:2-demthylmenaquinone methyltransferase (menaquinone 8), encoded by Photobacterium_leiognathi_subsp_mandapamensis_svers11__.RAST.CDS.2625.
- chorismate -> 4-hydroxybenzoate + Pyruvate in the cytoplasm. Chorismate pyruvate lyase (EC 4.1.3.40), encoded by Photobacterium_leiognathi_subsp_mandapamensis_svers11__.RAST.CDS.2269.
- 4-hydroxybenzoate + all-trans-Octaprenyl diphosphate -> 3-Octaprenyl-4-hydroxybenzoate + Diphosphate in the cytoplasm. Hydroxybenzoate octaprenyltransferase (EC 2.5.1.39), encoded by Photobacterium_leiognathi_subsp_mandapamensis_svers11__.RAST.CDS.2268.
- 3-Octaprenyl-4-hydroxybenzoate + H+ -> 2-Octaprenylphenol + CO2 in the cytoplasm. Octaprenyl-hydroxybenzoate decarboxylase (EC 4.1.1.-), encoded by Photobacterium_leiognathi_subsp_mandapamensis_svers11__.RAST.CDS.2312 or Photobacterium_leiognathi_subsp_mandapamensis_svers11__.RAST.CDS.3966.
- 2-Octaprenylphenol + H+ + NADPH + O2 -> 2-Octaprenyl-6-hydroxyphenol + H2O + NADP+ in the cytoplasm. R04987 (EC 1.14.13.-), encoded by Photobacterium_leiognathi_subsp_mandapamensis_svers11__.RAST.CDS.80.
- 2-Octaprenyl-6-hydroxyphenol + S-Adenosyl-L-methionine -> 2-Octaprenyl-6-methoxyphenol + S-Adenosyl-L-homocysteine + H+ in the cytoplasm. 2-octaprenyl-6-hydroxyphenol methylase (EC 2.1.1.222, 2.1.1.64), encoded by Photobacterium_leiognathi_subsp_mandapamensis_svers11__.RAST.CDS.686.
- 2-Octaprenyl-6-methoxyphenol + O2 -> 2-Octaprenyl-6-methoxy-1,4-benzoquinone + H2O in the cytoplasm. 2-octaprenyl-6-methoxyphenol hydroxylase (EC 1.14.13.-), encoded by Photobacterium_leiognathi_subsp_mandapamensis_svers11__.RAST.CDS.2006.
- 2-Octaprenyl-6-methoxyphenol + 2 ATP + 3 H2O + NAD+ -> 2-Octaprenyl-6-methoxy-1,4-benzoquinol + 2 ADP + 3 H+ + NADH + 2 phosphate in the cytoplasm. 2-octaprenyl-6-methoxyphenol hydroxylase (anaerobic) (EC 1.14.13.-), no gene assigned.
- 2-Octaprenyl-6-methoxy-1,4-benzoquinol + S-Adenosyl-L-methionine -> 2-Octaprenyl-3-methyl-6-methoxy- 1,4-benzoquinol + S-Adenosyl-L-homocysteine + H+ in the cytoplasm. 2-Octaprenyl-6-methoxy-benzoquinol methylase (EC 2.1.1.201), no gene assigned.
- 2-Octaprenyl-3-methyl-6-methoxy- 1,4-benzoquinol + 2 ATP + 3 H2O + NAD+ -> 2-Octaprenyl-3-methyl-5-hydroxy-6-methoxy-1,4-benzoquinol + 2 ADP + 3 H+ + NADH + 2 phosphate in the cytoplasm. 2-Octaprenyl-3-methyl-6-methoxy-1,4-benzoquinol hydroxylase (anaerobic) (EC 1.14.13.-), no gene assigned.
- 2-Octaprenyl-3-methyl-5-hydroxy-6-methoxy-1,4-benzoquinol + S-Adenosyl-L-methionine -> S-Adenosyl-L-homocysteine + H+ + Ubiquinol-8 in the cytoplasm. 3-Dimethylubiquinonol 3-methyltransferase (EC 2.1.1.64), no gene assigned.
- 2-Octaprenylphenol + 2 ATP + 3 H2O + NAD+ -> 2-Octaprenyl-6-hydroxyphenol + 2 ADP + 3 H+ + NADH + 2 phosphate in the cytoplasm. 2-Octaprenylphenol hydroxylase (anaerobic), no gene assigned.
- chorismate <-> Isochorismate in the cytoplasm. isochorismate synthase (EC 5.4.99.6), encoded by Photobacterium_leiognathi_subsp_mandapamensis_svers11__.RAST.CDS.1662 or Photobacterium_leiognathi_subsp_mandapamensis_svers11__.RAST.CDS.1662.
- 2-Oxoglutarate + H+ + Isochorismate -> 2-Succinyl-5-enolpyruvyl-6-hydroxy-3-cyclohexene-1-carboxylate + CO2 in the cytoplasm. 2-succinyl-5-enolpyruvyl-6-hydroxy-3-cyclohexene-1-carboxylic-acid synthase (EC 2.2.1.9), encoded by Photobacterium_leiognathi_subsp_mandapamensis_svers11__.RAST.CDS.1661.
- 2-Succinyl-5-enolpyruvyl-6-hydroxy-3-cyclohexene-1-carboxylate -> 2-Succinyl-6-hydroxy-2,4-cyclohexadiene-1-carboxylate + Pyruvate in the cytoplasm. 2-succinyl-6-hydroxy-2,4-cyclohexadiene-1-carboxylate synthase (EC 4.2.99.20), encoded by Photobacterium_leiognathi_subsp_mandapamensis_svers11__.RAST.CDS.1660.
- 2-Succinyl-6-hydroxy-2,4-cyclohexadiene-1-carboxylate -> H2O + o-Succinylbenzoate in the cytoplasm. O-succinylbenzoate-CoA synthase (EC 4.2.1.-), encoded by Photobacterium_leiognathi_subsp_mandapamensis_svers11__.RAST.CDS.1659.
- ATP + CoA + o-Succinylbenzoate -> AMP + Diphosphate + O-Succinylbenzoyl-CoA in the cytoplasm. o-succinylbenzoate-CoA ligase (EC 6.2.1.26), encoded by Photobacterium_leiognathi_subsp_mandapamensis_svers11__.RAST.CDS.1658.
- H+ + O-Succinylbenzoyl-CoA -> 1,4-Dihydroxy-2-naphthoyl-CoA + H2O in the cytoplasm. 1,4-dihydroxy-2-naphthoyl-CoA synthase, encoded by Photobacterium_leiognathi_subsp_mandapamensis_svers11__.RAST.CDS.972.
- O-Succinylbenzoyl-CoA -> CoA + 1,4-Dihydroxy-2-naphthoate in the cytoplasm. naphthoate synthase (EC 4.1.3.36), encoded by Photobacterium_leiognathi_subsp_mandapamensis_svers11__.RAST.CDS.972.
- 1,4-Dihydroxy-2-naphthoate + H+ + all-trans-Octaprenyl diphosphate -> 2-Demethylmenaquinol 8 + CO2 + Diphosphate in the cytoplasm. 1,4-dihydroxy-2-naphthoate octaprenyltransferase (EC 2.5.1.74), no gene assigned.
- 2-Demethylmenaquinol 8 + S-Adenosyl-L-methionine -> S-Adenosyl-L-homocysteine + H+ + Menaquinol 8 in the cytoplasm. S-adenosylmethione:2-demthylmenaquinole methyltransferase (menaquinone 8) (EC 2.1.1.163), no gene assigned.

Genes: Photobacterium_leiognathi_subsp_mandapamensis_svers11__.RAST.CDS.274, Photobacterium_leiognathi_subsp_mandapamensis_svers11__.RAST.CDS.2006, Photobacterium_leiognathi_subsp_mandapamensis_svers11__.RAST.CDS.2625, Photobacterium_leiognathi_subsp_mandapamensis_svers11__.RAST.CDS.2269, Photobacterium_leiognathi_subsp_mandapamensis_svers11__.RAST.CDS.972, Photobacterium_leiognathi_subsp_mandapamensis_svers11__.RAST.CDS.686, Photobacterium_leiognathi_subsp_mandapamensis_svers11__.RAST.CDS.2268, Photobacterium_leiognathi_subsp_mandapamensis_svers11__.RAST.CDS.1662, Photobacterium_leiognathi_subsp_mandapamensis_svers11__.RAST.CDS.80, Photobacterium_leiognathi_subsp_mandapamensis_svers11__.RAST.CDS.2312, Photobacterium_leiognathi_subsp_mandapamensis_svers11__.RAST.CDS.3966, Photobacterium_leiognathi_subsp_mandapamensis_svers11__.RAST.CDS.1661, Photobacterium_leiognathi_subsp_mandapamensis_svers11__.RAST.CDS.1660, Photobacterium_leiognathi_subsp_mandapamensis_svers11__.RAST.CDS.1658, Photobacterium_leiognathi_subsp_mandapamensis_svers11__.RAST.CDS.1659